Organism: Sutcliffiella cohnii. Proteins placed by automatic annotation (unreviewed entries).

Sub-pathway: L-seryl-tRNA(Sec) from L-serine and tRNA(Sec)
Step 1 of 1: serine--tRNA ligase (EC 6.1.1.11). Genes: serS (BC6307_23080, A0A223KX12)
  tRNA(Sec) + L-serine + ATP = L-seryl-tRNA(Sec) + AMP + diphosphate + H(+) [RHEA:42580]
  tRNA(Ser) + L-serine + ATP = L-seryl-tRNA(Ser) + AMP + diphosphate + H(+) [RHEA:12292]

Pathway: selenocysteinyl-tRNA(Sec) biosynthesis (aminoacyl-trna biosynthesis) in Sutcliffiella cohnii.
